MapMan bin: Secondary metabolism > terpenoids > isoprenyl diphosphate biosynthesis
Species: Citrus clementina
Database: MapMan bin assignment (PLAZA 5.0)
Identifier: 9.1.3
Parent bin: Secondary metabolism > terpenoids
Child terms with annotated genes: Secondary metabolism > terpenoids > isoprenyl diphosphate biosynthesis > geranyl diphosphate synthase complex (2); Secondary metabolism > terpenoids > isoprenyl diphosphate biosynthesis > farnesyl diphosphate synthase (1); Secondary metabolism > terpenoids > isoprenyl diphosphate biosynthesis > isoprenyl diphosphate synthase (IDS) (9)

Secondary metabolism > terpenoids > isoprenyl diphosphate biosynthesis > geranyl diphosphate synthase complex (2):
- LOC18033694 (heterodimeric geranylgeranyl pyrophosphate synthase small subunit, chloroplastic)
- LOC18037230 (geranylgeranyl pyrophosphate synthase, chloroplastic)

Secondary metabolism > terpenoids > isoprenyl diphosphate biosynthesis > farnesyl diphosphate synthase (1):
- LOC18055461 (farnesyl pyrophosphate synthase 1)

Secondary metabolism > terpenoids > isoprenyl diphosphate biosynthesis > isoprenyl diphosphate synthase (IDS) (9):
Ciclev10002259m.g Ciclev10003969m.g LOC18033694 LOC18037230 LOC18038657 LOC18039077 LOC18039078 LOC18039079 LOC18042186
